# Phosphonate and phosphinate metabolism - Cryptococcus depauperatus
KEGG pathway cdep00440
Organism: Cryptococcus depauperatus (Eukaryotes > Fungi > Basidiomycetes > Tremellomycetes)
Genes are placed on KEGG's reference pathway by orthology. The organism may not use every step.
Class: Metabolism > Metabolism of other amino acids

[Reactions]
* CMP-2-aminoethylphosphonate => Diacylglyceryl-2-aminoethylphosphonate. CMP-2-aminoethylphosphonate + 1,2-Diacyl-sn-glycerol <=> CMP + Diacylglyceryl-2-aminoethylphosphonate (R04920, EC 2.7.8.1). Catalysed by ethanolaminephosphotransferase: L203_104134 (91088344).
* N-Trimethyl-2-aminoethylphosphonate => CMP-N-trimethyl-2-aminoethylphosphonate. CTP + N-Trimethyl-2-aminoethylphosphonate <=> Diphosphate + CMP-N-trimethyl-2-aminoethylphosphonate (R02590, EC 2.7.7.15). Catalysed by choline-phosphate cytidylyltransferase: L203_103687 (91087897).
